Purine nucleoside salvage in Salmonella enterica subsp. enterica serovar Poona

Class: Purine metabolism. Proteins placed by automatic annotation (unreviewed entries).

Other members. Genes: C9F07_08155 (A0A4Z0NYQ0)
